Organism: Xenopus tropicalis

Inferred computationally, by protein orthology, from the curated human pathway; names of forms and residue numbers follow that pathway's proteins.

Steps, following the curated links (steps without a link are placed after those that make their inputs):

Step 1: Monoiodinated tyrosine can be deiodinated
Inputs: NADPH + MIT
Outputs: L-Tyr + NADP+ + I-
Takes place in: extracellular region
Catalyst: IYD:FMN [plasma membrane], iodotyrosine deiodinase activity (EC 1.21.1.1)
Where:
  MIT = 3-iodo-L-tyrosine
  L-Tyr = L-tyrosine zwitterion
  I- = iodide
  IYD:FMN = complex of IYD, FMN
References, PMID: 16910871
Next: step 7

Step 2: Iodide is organified
Inputs: NADPH + H2O2 + H+ + 2 I-
Outputs: NADP+ + I2 + 2 H2O
Takes place in: extracellular region
Catalyst: p-DUOX1,2:DUOXA1,2:TPO:CAV1:TXNDC11 [plasma membrane], halogenase activity
Where:
  I2 = diiodine
  p-DUOX1,2:DUOXA1,2:TPO:CAV1:TXNDC11 = any of p-DUOX1:DUOXA1:TPO:CAV1:TXNDC11, p-DUOX2:DUOXA2:TPO:CAV1:TXNDC11
  p-DUOX1:DUOXA1:TPO:CAV1:TXNDC11 = complex of TPO:Ca2+:heme, Homologues of DUOXA1, CAV1, txndc11, p-DUOX1:Ca2+
  TPO:Ca2+:heme = complex of heme, Ghost homologue of TPO, Ca2+
  heme = ferroheme b(2-)
  Homologues of DUOXA1 = any of DUOXA1 (duoxa2), DUOXA1
  p-DUOX1:Ca2+ = complex of Homologues of p-S955,S1217-DUOX1, Ca2+
  Homologues of p-S955,S1217-DUOX1 = any of phospho-duox1(22-1551) {O-phospho-L-serine at 955, O-phospho-L-serine at 1217}, phospho-duox2
  phospho-duox2: with O-phospho-L-serine at 955, O-phospho-L-serine at 1217
  p-DUOX2:DUOXA2:TPO:CAV1:TXNDC11 = complex of p-DUOX2:Ca2+, DUOXA2, TPO:Ca2+:heme, CAV1, txndc11
  p-DUOX2:Ca2+ = complex of Ca2+, phospho-duox1(26-1548) {phosphorylated residue}
References, PMID: 1722671
Next: step 7, step 3

Step 3: Tyrosine is diiodinated
Inputs: NADPH + L-Tyr + H2O2 + H+ + 2 I-
Outputs: DIT + NADP+ + 2 H2O
Takes place in: extracellular region
Catalyst: p-DUOX1,2:DUOXA1,2:TPO:CAV1:TXNDC11 [plasma membrane], halogenase activity
Where:
  DIT = 3,5-diiodo-L-tyrosinate(1-)
References, PMID: 67547
Next: step 5, step 8, step 4

Step 4: Diiodinated tyrosine can be deiodinated
Inputs: NADPH + DIT
Outputs: L-Tyr + NADP+ + 2 I-
Takes place in: extracellular region
Catalyst: IYD:FMN [plasma membrane], iodotyrosine deiodinase activity (EC 1.21.1.1)
References, PMID: 16910871
Next: step 3

Step 5: Two DITs combine to form thyroxine
Inputs: 2 DIT
Outputs: L-Ala + T4
Takes place in: extracellular region
Catalyst: p-DUOX1,2:DUOXA1,2:TPO:CAV1:TXNDC11 [plasma membrane], halogenase activity
Activators (+): Thyrotropin
Where:
  L-Ala = L-alanine zwitterion
  T4 = L-thyroxine zwitterion
  Thyrotropin = complex of TSHB, CGA {glycosylated residue at 76, glycosylated residue at 102}
References, PMID: 67547
Leads on, in another pathway, to: Thyroxine is deiodinated to triiodothyronine

Step 6: Iodide is taken up by thyroid epithelial cells
Inputs: 2 Na+ [extracellular region] + I- [extracellular region]
Outputs: I- [cytosol] + 2 Na+ [cytosol]
Catalyst: SLC5A5 [plasma membrane], iodide transmembrane transporter activity
References, PMID: 28192058, 8806637, 28117294

Step 7: Tyrosine is monoiodinated
Inputs: L-Tyr + I2
Outputs: HI + MIT
Takes place in: extracellular region
Catalyst: p-DUOX1,2:DUOXA1,2:TPO:CAV1:TXNDC11 [plasma membrane], halogenase activity
Where:
  HI = hydrogen iodide
References, PMID: 67547
Next: step 8

Step 8: DIT and MIT combine to form triiodothyronine
Inputs: DIT + MIT
Outputs: L-Ala + T3
Takes place in: extracellular region
Catalyst: p-DUOX1,2:DUOXA1,2:TPO:CAV1:TXNDC11 [plasma membrane], halogenase activity
Activators (+): Thyrotropin
Where:
  T3 = 3,3',5-triiodo-L-thyronine zwitterion
References, PMID: 67547

Step 9: DUOX1 reduces O2 to H2O2
Inputs: NADPH + O2 + H+
Outputs: NADP+ + H2O2
Takes place in: extracellular region
Catalyst: p-DUOX1:DUOXA1:TPO:CAV1:TXNDC11 [plasma membrane], NAD(P)H oxidase H2O2-forming activity (active unit: Homologues of p-S955,S1217-DUOX1) (EC 1.6.3.1)
References, PMID: 15561711, 15972824, 20826581, 19144650, 16651268, 11514595, 19435853, 36187113
Leads on, in another pathway, to: Lactoperoxidase (LPO) produces OSCN-

Members (sub-pathways included) (10): cav1, cga, duox1, duox2, duoxa1, duoxa2, iyd, slc5a5, tshb, txndc11

These steps make up the pathway: Thyroxine biosynthesis
Reactome R-XTR-209968; GO: thyroid hormone generation (GO:0006590)

Part of: Metabolism of amine-derived hormones
Contains the pathways:
- Regulation of thyroid hormone activity

References, PMID: 3297964